# Galactose metabolism - Candidatus Vallotiella adelgis
KEGG pathway vcv00052
Organism: Candidatus Vallotiella adelgis (Prokaryotes > Bacteria > Betaproteobacteria > Vallotiella)
Projected from a reference pathway through KEGG orthologs, so not all of it need apply to this organism.
Class: Metabolism > Carbohydrate metabolism

UDP-Galf biosynthesis, UDP-Glc => UDP-Galf (module M01004, complete in this genome)
Step 1: UDP-glucose <=> UDP-alpha-D-galactose (R00291, EC 5.1.3.2). Catalysed by UDP-glucose 4-epimerase: lnpD (GJV44_00716).
Step 2: UDP-alpha-D-galactose <=> UDP-alpha-D-galactofuranose (R00505, EC 5.4.99.9). Catalysed by UDP-galactopyranose mutase: rfbD (GJV44_00256).

Further reactions
- alpha-D-Glucose <=> alpha-D-Glucose 6-phosphate. ATP + alpha-D-Glucose <=> ADP + alpha-D-Glucose 6-phosphate (R01786, EC 2.7.1.2). Catalysed by glucokinase: glk (GJV44_00699).
- D-Glucose 1-phosphate <=> UDP-glucose. UTP + D-Glucose 1-phosphate <=> Diphosphate + UDP-glucose (R00289, EC 2.7.7.9). Catalysed by UTP--glucose-1-phosphate uridylyltransferase: gtaB (GJV44_00235).
- D-Glucose 1-phosphate <=> alpha-D-Glucose 6-phosphate (R00959, EC 5.4.2.2). Catalysed by phosphomannomutase / phosphoglucomutase: algC (GJV44_00714).

Modules complete in this genome
- UDP-Galf biosynthesis, UDP-Glc => UDP-Galf (M01004)
